Organism: Candidatus Methylopumilus planktonicus. Proteins placed by automatic annotation (unreviewed entries).

Sub-pathway: protein N(6)-(lipoyl)lysine from octanoyl-[acyl-carrier-protein]
Step 1 of 2: lipoyl(octanoyl) transferase (EC 2.3.1.181). Genes: lipB (BN1208_1316, A0A0D6EXH9)
  octanoyl-[ACP] + L-lysyl-[protein] = N(6)-octanoyl-L-lysyl-[protein] + holo-[ACP] + H(+) [RHEA:17665]
Step 2 of 2: lipoyl synthase (EC 2.8.1.8). Genes: lipA (BN1208_1317, A0A0D6EX29)
  [[Fe-S] cluster scaffold protein carrying a second [4Fe-4S](2+) cluster] + N(6)-octanoyl-L-lysyl-[protein] + 2 oxidized [2Fe-2S]-[ferredoxin] + 2 S-adenosyl-L-methionine + 4 H(+) = [[Fe-S] cluster scaffold protein] + N(6)-[(R)-dihydrolipoyl]-L-lysyl-[protein] + 4 Fe(3+) + 2 hydrogen sulfide + 2 5'-deoxyadenosine + 2 L-methionine + 2 reduced [2Fe-2S]-[ferredoxin] [RHEA:16585]

Pathway: protein lipoylation via endogenous pathway (protein modification) in Candidatus Methylopumilus planktonicus.
